One subsystem of AGORA2 Brevibacillus brevis FJAT 0809 GLX, a genome-scale metabolic model of Brevibacillus brevis FJAT 0809 GLX, version 2.01: 11 reactions and 12 genes.

1. adenylsuccinate lyase, EC 4.3.2.2
   N6-(1,2-Dicarboxyethyl)-AMP <-> AMP + Fumarate  (cytosol)
   Genes: (MYS_RS0109230 or WP_016740258.1) or (MYS_RS0109230 or WP_016740258.1)

2. adenylosuccinate lyase, EC 4.3.2.2
   (S)-2-[5-Amino-1-(5-phospho-D-ribosyl)imidazole-4-carboxamido]succinate <-> 5-Amino-1-(5-Phospho-D-ribosyl)imidazole-4-carboxamide + Fumarate  (cytosol)
   Genes: (MYS_RS0109230 or WP_016740258.1) or (WP_016740258.1 or MYS_RS0109230)

3. Phosphoribosylaminoimidazolecarboxamide Formyltransferase, EC 2.1.2.3
   10-Formyltetrahydrofolate + 5-Amino-1-(5-Phospho-D-ribosyl)imidazole-4-carboxamide <-> 5-Formamido-1-(5-phospho-D-ribosyl)imidazole-4-carboxamide + 5,6,7,8-Tetrahydrofolate  (cytosol)
   Genes: 1129895.3.2961_12.peg

4. IMP Cyclohydrolase, EC 2.1.2.3, 3.5.4.10
   H2O + IMP <-> 5-Formamido-1-(5-phospho-D-ribosyl)imidazole-4-carboxamide  (cytosol)
   Genes: 1129895.3.2961_12.peg

5. Glutamine Phosphoribosyldiphosphate Amidotransferase, EC 2.4.2.14
   L-glutamine + H2O + 5-Phospho-alpha-D-ribose 1-diphosphate -> L-glutamate + Diphosphate + 5-Phospho-beta-D-ribosylamine  (cytosol)
   Genes: 1129895.3.1881.peg

6. phosphoribosylglycinamide synthetase, EC 6.3.4.13
   ATP + Glycine + 5-Phospho-beta-D-ribosylamine -> ADP + N1-(5-Phospho-D-ribosyl)glycinamide + H+ + phosphate  (cytosol)
   Genes: 1129895.3.2960.peg

7. phosphoribosylglycinamide formyltransferase, irreversible, EC 2.1.2.2
   10-Formyltetrahydrofolate + N1-(5-Phospho-D-ribosyl)glycinamide -> N2-Formyl-N1-(5-phospho-D-ribosyl)glycinamide + H+ + 5,6,7,8-Tetrahydrofolate  (cytosol)
   Genes: 1129895.3.1883_3.peg

8. Phosphoribosylformylglycinamidine Synthase, EC 6.3.5.3
   ATP + N2-Formyl-N1-(5-phospho-D-ribosyl)glycinamide + L-glutamine + H2O -> ADP + 2-(Formamido)-N1-(5-phospho-D-ribosyl)acetamidine + L-glutamate + H+ + phosphate  (cytosol)
   Genes: 1129895.3.1878_7.peg or 1129895.3.1879_6.peg or 1129895.3.1880_5.peg

9. phosphoribosylaminoimidazole synthase, EC 6.3.3.1
   ATP + 2-(Formamido)-N1-(5-phospho-D-ribosyl)acetamidine -> ADP + 5-amino-1-(5-phospho-D-ribosyl)imidazole + 2 H+ + phosphate  (cytosol)
   Genes: 1129895.3.1882_8.peg

10. Phosphoribosylaminoimidazole carboxylase, EC 4.1.1.21
   5-amino-1-(5-phospho-D-ribosyl)imidazole + ATP + Bicarbonate -> 5-amino-1-(5-phospho-D-ribosyl)imidazole-4-carboxylate + ADP + H+ + phosphate  (cytosol)
   Genes: 1129895.3.1819_9.peg

11. phosphoribosylaminoimidazolesuccinocarboxamide synthase, EC 6.3.2.6
   5-amino-1-(5-phospho-D-ribosyl)imidazole-4-carboxylate + L-aspartate + ATP -> (S)-2-[5-Amino-1-(5-phospho-D-ribosyl)imidazole-4-carboxamido]succinate + ADP + H+ + phosphate  (cytosol)
   Genes: 1129895.3.1877_10.peg

Genes: MYS_RS0109230, WP_016740258.1, 1129895.3.2961_12.peg, 1129895.3.1819_9.peg, 1129895.3.1883_3.peg, 1129895.3.1881.peg, 1129895.3.2960.peg, 1129895.3.1882_8.peg, 1129895.3.1877_10.peg, 1129895.3.1878_7.peg, 1129895.3.1879_6.peg, 1129895.3.1880_5.peg

Subsystem: Purine synthesis